Cysteine biosynthesis in Stackebrandtia nassauensis DSM 44728

Genome GCF_000024545.1 (Actinomycetota); 6 of 8 orthologous groups present.

- CysN, Sulfate adenylyltransferase large subunit (COG2895; EC 2.7.7.4): SNAS_RS06395 (WP_013016576.1, 421 aa)
  sulfate + ATP + H(+) = adenosine 5'-phosphosulfate + diphosphate
- MET3, Sulfate adenylyltransferase small subunit (COG2046; EC 2.7.7.4): SNAS_RS28725 (WP_013021005.1, 509 aa)
  sulfate + ATP + H(+) = adenosine 5'-phosphosulfate + diphosphate
- CysC, Adenylylsulfate kinase (COG0529; EC 2.7.1.25): SNAS_RS28725 (WP_013021005.1, 509 aa)
  adenosine 5'-phosphosulfate + ATP = 3'-phosphoadenylyl sulfate + ADP + H(+)
- CysH, Phosphoadenylyl sulfate (PAPS) reductase (COG0175; EC 1.8.4.8): SNAS_RS06390 (WP_013016575.1, 302 aa), SNAS_RS20810 (WP_211207210.1, 275 aa), SNAS_RS25540 (WP_013020371.1, 231 aa)
  [thioredoxin]-disulfide + sulfite + adenosine 3',5'-bisphosphate + 2 H(+) = [thioredoxin]-dithiol + 3'-phosphoadenylyl sulfate
- CysI, Sulfite reductase beta subunit (hemoprotein) (COG0155; EC 1.8.1.2): SNAS_RS25545 (WP_244409069.1, 550 aa)
  hydrogen sulfide + 3 NADP(+) + 3 H2O = sulfite + 3 NADPH + 4 H(+)
- CysK, Cysteine synthase (COG0031; EC 2.5.1.47): SNAS_RS04025 (WP_013016100.1, 363 aa), SNAS_RS04655 (WP_013016225.1, 454 aa), SNAS_RS07590 (WP_013016815.1, 316 aa), SNAS_RS12010 (WP_013017690.1, 344 aa), SNAS_RS23310 (WP_013019930.1, 388 aa)
  O-acetyl-L-serine + hydrogen sulfide = L-cysteine + acetate
Not found in this genome: CysJ (COG0369), CysE (COG1045)
